Ubiquitin mediated proteolysis - Struthio camelus australis (South African ostrich)
KEGG pathway scam04120
Organism: Struthio camelus australis (South African ostrich) (Eukaryotes > Animals > Birds > Palaeognathae)
Genes are placed on KEGG's reference pathway by orthology. The organism may not use every step.
Class: Genetic Information Processing > Folding, sorting and degradation

Protein ubiquitination plays an important role in eukaryotic cellular processes. It mainly functions as a signal for 26S proteasome dependent protein degradation. The addition of ubiquitin to proteins being degraded is performed by a reaction cascade consisting of three enzymes, named E1 (ubiquitin activating enzyme), E2 (ubiquitin conjugating enzyme), and E3 (ubiquitin ligase). Each E3 has specificity to its substrate, or proteins to be targeted by ubiquitination. Many E3s are discovered in eukaryotes and they are classified into four types: HECT type, U-box type, single RING-finger type, and multi-subunit RING-finger type. Multi-subunit RING-finger E3s are exemplified by cullin-Rbx E3s and APC/C. They consist of a RING-finger-containing subunit (RBX1 or RBX2) that functions to bind E2s, a scaffold-like cullin molecule, adaptor proteins, and a target recognizing subunit that binds substrates.

Genes:
UBB (104142800): polyubiquitin-B [K08770]
UBC (104138828): polyubiquitin-C [K08770]
UBA52 (104145830): ubiquitin-60S ribosomal protein L40 [K02927]
RPS27A (104140362): ubiquitin-40S ribosomal protein S27a [K02977]
SAE1 (104141158): SUMO-activating enzyme subunit 1 [K10684; EC 6.2.1.45]
UBA2 (104143981): SUMO-activating enzyme subunit 2 [K10685; EC 6.2.1.45]
UBA3 (104146578): NEDD8-activating enzyme E1 catalytic subunit [K10686; EC 6.2.1.64]
UBA6 (104152063): ubiquitin-like modifier-activating enzyme 6 isoform X1 [K10699; EC 6.2.1.45]
UBE2A (104142212): ubiquitin-conjugating enzyme E2 A [K10573; EC 2.3.2.23]
UBE2B (104146947): ubiquitin-conjugating enzyme E2 B [K10574; EC 2.3.2.23]
UBE2D2 (104150494): ubiquitin-conjugating enzyme E2 D2 [K06689; EC 2.3.2.23]
UBE2D3 (104153445): ubiquitin-conjugating enzyme E2 D3 [K06689; EC 2.3.2.23]
UBE2D1 (104144357): ubiquitin-conjugating enzyme E2 D1 isoform X1 [K06689; EC 2.3.2.23]
UBE2E3 (104145014): ubiquitin-conjugating enzyme E2 E3 [K20217; EC 2.3.2.23]
UBE2E1 (104142713): ubiquitin-conjugating enzyme E2 E1 [K20217; EC 2.3.2.23]
UBE2F (104151160): NEDD8-conjugating enzyme UBE2F isoform X1 [K10687; EC 2.3.2.34]
UBE2G1 (104146198): ubiquitin-conjugating enzyme E2 G1 isoform X1 [K10575; EC 2.3.2.23]
UBE2G2 (104154230): ubiquitin-conjugating enzyme E2 G2 [K04555; EC 2.3.2.23]
UBE2H (104146967): ubiquitin-conjugating enzyme E2 H isoform X1 [K10576; EC 2.3.2.23]
UBE2I (104139078): SUMO-conjugating enzyme UBC9 isoform X1 [K10577]
UBE2J1 (104139927): ubiquitin-conjugating enzyme E2 J1 [K10578; EC 2.3.2.23]
UBE2J2 (104141908): ubiquitin-conjugating enzyme E2 J2 [K04554; EC 2.3.2.23]
UBE2K (104143087): ubiquitin-conjugating enzyme E2 K [K04649; EC 2.3.2.23]
UBE2L3 (104138869): ubiquitin-conjugating enzyme E2 L3 [K04552; EC 2.3.2.23]
UBE2N (104143874): ubiquitin-conjugating enzyme E2 N [K10580; EC 2.3.2.23]
UBE2O (104139975): LOW QUALITY PROTEIN: E2/E3 hybrid ubiquitin-protein ligase UBE2O [K10581; EC 2.3.2.24]
UBE2Q2 (104148360): ubiquitin-conjugating enzyme E2 Q2 isoform X1 [K10582; EC 2.3.2.23]
UBE2QL1 (104137839): ubiquitin-conjugating enzyme E2Q-like protein 1 [K10582; EC 2.3.2.23]
UBE2Q1 (104141641): ubiquitin-conjugating enzyme E2 Q1 [K10582; EC 2.3.2.23]
UBE2R2 (104151993): ubiquitin-conjugating enzyme E2 R2 isoform X1 [K02207; EC 2.3.2.23]
CDC34 (104147631): ubiquitin-conjugating enzyme E2 R1 [K02207; EC 2.3.2.23]
UBE2U (104153344): ubiquitin-conjugating enzyme E2 U [K10584; EC 2.3.2.23]
UBE2W (104153538): ubiquitin-conjugating enzyme E2 W isoform X1 [K10688; EC 2.3.2.23, 2.3.2.25]
UBE2Z (104144338): ubiquitin-conjugating enzyme E2 Z [K10585; EC 2.3.2.23]
BIRC6 (104151735): baculoviral IAP repeat-containing protein 6 [K10586; EC 2.3.2.23]
UBE3A (104138667): ubiquitin-protein ligase E3A isoform X1 [K10587; EC 2.3.2.26]
UBE3B (104149379): ubiquitin-protein ligase E3B [K10588; EC 2.3.2.26]
UBE3C (104149978): ubiquitin-protein ligase E3C [K10589; EC 2.3.2.26]
SMURF2 (104146761): E3 ubiquitin-protein ligase SMURF2 [K04678; EC 2.3.2.26]
SMURF1 (104150841): E3 ubiquitin-protein ligase SMURF1 [K04678; EC 2.3.2.26]
ITCH (104147954): E3 ubiquitin-protein ligase Itchy homolog [K05632; EC 2.3.2.26]
WWP1 (104143936): NEDD4-like E3 ubiquitin-protein ligase WWP1 isoform X1 [K05633; EC 2.3.2.26]
WWP2 (104151933): NEDD4-like E3 ubiquitin-protein ligase WWP2 [K05630; EC 2.3.2.26]
TRIP12 (104150789): E3 ubiquitin-protein ligase TRIP12 isoform X1 [K10590; EC 2.3.2.26]
NEDD4 (104148298): E3 ubiquitin-protein ligase NEDD4 isoform X1 [K10591; EC 2.3.2.26]
NEDD4L (104138472): E3 ubiquitin-protein ligase NEDD4-like isoform X1 [K13305; EC 2.3.2.26]
UBR5 (104148968): E3 ubiquitin-protein ligase UBR5 [K10593; EC 2.3.2.26]
HERC1 (104148438): LOW QUALITY PROTEIN: probable E3 ubiquitin-protein ligase HERC1 [K10594; EC 2.3.2.26]
HERC2 (104138675): E3 ubiquitin-protein ligase HERC2 isoform X1 [K10595; EC 2.3.2.26]
HERC3 (104143803): probable E3 ubiquitin-protein ligase HERC3 isoform X1 [K10614; EC 2.3.2.26]
HERC4 (104144750): probable E3 ubiquitin-protein ligase HERC4 isoform X1 [K10615; EC 2.3.2.26]
UBE4A (104141012): ubiquitin conjugation factor E4 A [K10596; EC 2.3.2.27]
UBE4B (104141878): ubiquitin conjugation factor E4 B isoform X1 [K10597; EC 2.3.2.27]
STUB1 (104147548): E3 ubiquitin-protein ligase CHIP [K09561; EC 2.3.2.27]
PPIL2 (104138919): peptidyl-prolyl cis-trans isomerase-like 2 [K10598; EC 5.2.1.8]
PRPF19 (104151149): pre-mRNA-processing factor 19 [K10599; EC 2.3.2.27]
UBOX5 (104148599): RING finger protein 37 [K10600; EC 2.3.2.27]
MDM2 (104142045): E3 ubiquitin-protein ligase Mdm2 isoform X1 [K06643; EC 2.3.2.27]
CBL (104141124): E3 ubiquitin-protein ligase CBL [K04707; EC 2.3.2.27]
CBLB (104144225): E3 ubiquitin-protein ligase CBL-B [K22517; EC 2.3.2.27]
PARK2 (104152834): E3 ubiquitin-protein ligase parkin [K04556; EC 2.3.2.31]
SIAH1 (104146337): E3 ubiquitin-protein ligase SIAH1 [K04506; EC 2.3.2.27]
104144587: protein PML-like [K10054; EC 2.3.2.-]
TRAF6 (104152881): TNF receptor-associated factor 6 [K03175; EC 2.3.2.27]
MAP3K1 (104146859): LOW QUALITY PROTEIN: mitogen-activated protein kinase kinase kinase 1 [K04416; EC 2.7.11.25]
RFWD2 (104142644): E3 ubiquitin-protein ligase RFWD2 [K10143; EC 2.3.2.27]
RCHY1 (104152108): RING finger and CHY zinc finger domain-containing protein 1 [K10144; EC 2.3.2.27]
BIRC2 (104151766): baculoviral IAP repeat-containing protein 2 [K16060]
XIAP (104150010): E3 ubiquitin-protein ligase XIAP [K04725; EC 2.3.2.27]
BIRC7 (104141522): baculoviral IAP repeat-containing protein 7 isoform X1 [K16061]
PIAS1 (104139218): E3 SUMO-protein ligase PIAS1 [K04706; EC 2.3.2.-]
PIAS2 (104138500): E3 SUMO-protein ligase PIAS2 isoform X1 [K16063; EC 2.3.2.-]
PIAS3 (104146155): E3 SUMO-protein ligase PIAS3 isoform X1 [K16064; EC 2.3.2.-]
PIAS4 (104145761): E3 SUMO-protein ligase PIAS4 [K16065; EC 2.3.2.27]
SYVN1 (104142128): LOW QUALITY PROTEIN: E3 ubiquitin-protein ligase synoviolin [K10601; EC 2.3.2.27]
NHLRC1 (104153096): E3 ubiquitin-protein ligase NHLRC1 [K10602; EC 2.3.2.27]
MGRN1 (104143892): E3 ubiquitin-protein ligase MGRN1 isoform X1 [K10604; EC 2.3.2.27]
BRCA1 (104141229): breast cancer type 1 susceptibility protein isoform X1 [K10605; EC 2.3.2.27]
FANCL (104143482): E3 ubiquitin-protein ligase FANCL [K10606; EC 2.3.2.27]
MID1 (104149814): E3 ubiquitin-protein ligase Midline-1 [K08285; EC 2.3.2.27]
TRIM32 (104139789): E3 ubiquitin-protein ligase TRIM32 [K10607; EC 2.3.2.27]
TRIM37 (104142780): E3 ubiquitin-protein ligase TRIM37 [K10608; EC 2.3.2.27]
RBX1 (104137962): E3 ubiquitin-protein ligase RBX1 [K03868; EC 2.3.2.32]
CUL1 (104150319): cullin-1 [K03347]
SKP1 (104146927): S-phase kinase-associated protein 1 [K03094]
FBXW11 (104154038): F-box/WD repeat-containing protein 11 isoform X1 [K03362]
BTRC (104138120): F-box/WD repeat-containing protein 1A isoform X1 [K03362]
SKP2 (104147787): S-phase kinase-associated protein 2 isoform X1 [K03875]
FBXW7 (104145530): F-box/WD repeat-containing protein 7 isoform X1 [K10260]
104148977: F-box/WD repeat-containing protein 7-like [K10260]
FBXO2 (104141864): F-box only protein 2 [K10099]
FBXO4 (104140579): F-box only protein 4 [K10291]
CUL2 (104150013): cullin-2 isoform X1 [K03870]
TCEB1 (104153536): transcription elongation factor B polypeptide 1 isoform X1 [K03872]
TCEB2 (104146053): LOW QUALITY PROTEIN: transcription elongation factor B polypeptide 2 [K03873]
VHL (104148135): von Hippel-Lindau disease tumor suppressor [K03871]
CUL3 (104144625): cullin-3 [K03869]
104139732: LOW QUALITY PROTEIN: kelch-like protein 13 [K10447]
KLHL13 (104150580): kelch-like protein 13 isoform X1 [K10447]
104147537: LOW QUALITY PROTEIN: rho-related BTB domain-containing protein 2-like [K07868]
RHOBTB1 (104141179): rho-related BTB domain-containing protein 1 [K07868]
CUL4A (104138047): LOW QUALITY PROTEIN: cullin-4A [K10609]
CUL4B (104142176): cullin-4B [K10609]
DDB1 (104140316): DNA damage-binding protein 1 [K10610]
DDB2 (104149238): DNA damage-binding protein 2 isoform X1 [K10140]
ERCC8 (104146865): DNA excision repair protein ERCC-8 isoform X1 [K10570]
DET1 (104148196): DET1 homolog [K10571]
RNF7 (104153196): RING-box protein 2 [K10611]
CUL5 (104149905): cullin-5 [K10612]
SOCS1 (104149711): suppressor of cytokine signaling 1 [K04694]
104144120: F-box/WD repeat-containing protein 8-like [K10264]
ANAPC2 (104139825): anaphase-promoting complex subunit 2 [K03349]
CDC20 (104141463): cell division cycle protein 20 homolog [K03363]
FZR1 (104140860): fizzy-related protein homolog [K03364]
ANAPC1 (104151809): anaphase-promoting complex subunit 1 [K03348]
CDC27 (104144783): LOW QUALITY PROTEIN: cell division cycle protein 27 homolog [K03350]
ANAPC4 (104143054): anaphase-promoting complex subunit 4 [K03351]
ANAPC5 (104138799): anaphase-promoting complex subunit 5 isoform X1 [K03352]
CDC16 (104138076): cell division cycle protein 16 homolog [K03353]
ANAPC7 (104138891): anaphase-promoting complex subunit 7 [K03354]
CDC23 (104146464): cell division cycle protein 23 homolog isoform X1 [K03355]
ANAPC10 (104153379): anaphase-promoting complex subunit 10 isoform X1 [K03357]
ANAPC13 (104154210): anaphase-promoting complex subunit 13 [K12456]
ANAPC16 (104144486): anaphase-promoting complex subunit 16 [K25229]
